Lipoprotein biosynthesis (diacylglyceryl transfer) in Desulfobulbus oligotrophicus

Class: Protein modification. Proteins placed by automatic annotation (unreviewed entries).

Member: phosphatidylglycerol--prolipoprotein diacylglyceryl transferase (EC 2.5.1.145). Genes: lgt (HP555_05765, A0A7T6AQE7)
  L-cysteinyl-[prolipoprotein] + a 1,2-diacyl-sn-glycero-3-phospho-(1'-sn-glycerol) = an S-1,2-diacyl-sn-glyceryl-L-cysteinyl-[prolipoprotein] + sn-glycerol 1-phosphate + H(+) [RHEA:56712]
